One subsystem of EMBL GEMs Mycobacterium confluentis DSM 44017, a genome-scale metabolic model of Mycobacterium confluentis DSM 44017: 8 reactions and 8 genes.
The model file names no subsystems; reactions are grouped by the subsystem or pathway that their identifiers have in BiGG, VMH, KEGG or MetaCyc, so a group may be only a fragment of its pathway.

1. D-serine dehydrogenase
   NADP+ + D-Serine <=> 2-Aminomalonate semialdehyde + H+ + NADPH  (cytosol)
   Genes: WP_085156058.1

2. L-serine dehydrogenase, EC 1.1.1.276
   NADP+ + L-Serine <=> 2-Aminomalonate semialdehyde + H+ + NADPH  (cytosol)
   Genes: WP_085156058.1

3. Glycerate kinase, EC 2.7.1.31
   ATP + (R)-Glycerate => D-Glycerate 2-phosphate + ADP + H+  (cytosol)
   Genes: WP_085156811.1

4. Phosphoglycerate dehydrogenase, EC 1.1.1.95
   3-Phospho-D-glycerate + NAD+ => 3-Phosphohydroxypyruvate + H+ + NADH  (cytosol)
   Genes: WP_085151086.1 or WP_085151537.1

5. Phosphoserine transaminase, EC 2.6.1.52
   3-Phosphohydroxypyruvate + L-Glutamate => 2-Oxoglutarate + O-Phospho-L-serine  (cytosol)
   Genes: WP_085155369.1

6. Phosphoserine phosphatase (L-serine), EC 3.1.3.3
   H2O + O-Phospho-L-serine => Phosphate + L-Serine  (cytosol)
   Genes: WP_085151497.1 or WP_085156103.1

7. Glycine hydroxymethyltransferase, reversible, EC 2.1.2.1
   L-Serine + 5,6,7,8-Tetrahydrofolate <=> Glycine + H2O + 5,10-Methylenetetrahydrofolate  (cytosol)
   Genes: WP_085153791.1

8. Glycine C-acetyltransferase, EC 2.3.1.37
   Acetyl-CoA + Glycine <=> L-2-Amino-3-oxobutanoate + CoA  (cytosol)

Genes: WP_085156058.1, WP_085153791.1, WP_085156811.1, WP_085151086.1, WP_085151537.1, WP_085155369.1, WP_085151497.1, WP_085156103.1

Subsystem: Glycine and Serine Metabolism